Cellular respiration > oxidative phosphorylation > cytochrome c oxidase complex > core components > component COX5b
Chenopodium quinoa, MapMan bin assignment (MapMan store resource 546)

Identifier: 2.4.5.1.4
Parent bin: Cellular respiration > oxidative phosphorylation > cytochrome c oxidase complex > core components

Genes assigned to this bin (3):
- aur62011572-ra
- aur62011575-ra
- aur62016389-ra
